Organism: Cardamine hirsuta
Source: MapMan bin assignment (PLAZA 5.0)

Genes assigned to this bin (4):
CARHR137720, CARHR043530, CARHR089890, CARHR169010

MapMan bin: Phytohormone action > brassinosteroid > perception and signal transduction > scaffold protein (TTL)
Identifier: 11.3.2.5
Parent bin: Phytohormone action > brassinosteroid > perception and signal transduction
